Organism: Wolinella succinogenes DSM 1740, genome GCF_000196135.1 (Campylobacterota); 10 of 11 orthologous groups of one pathway present.

- IlvA, Threonine deaminase (COG1171; EC 4.3.1.19): WS_RS00640 (WP_011138096.1, 403 aa)
  L-threonine = 2-oxobutanoate + NH4(+)
- IlvB, Acetolactate synthase large subunit (COG0028; EC 2.2.1.6): WS_RS00490 (WP_011138070.1, 562 aa)
  2 pyruvate + H(+) = (2S)-2-acetolactate + CO2
- IlvH, Acetolactate synthase small subunit (COG0440; EC 2.2.1.6): WS_RS00485 (WP_011138069.1, 156 aa)
  2 pyruvate + H(+) = (2S)-2-acetolactate + CO2
- IlvC, Ketol-acid reductoisomerase (COG0059; EC 1.1.1.86): WS_RS08820 (WP_011139671.1, 340 aa)
  (1) (2R)-2,3-dihydroxy-3-methylbutanoate + NADP(+) = (2S)-2-acetolactate + NADPH + H(+). (2) (2R,3R)-2,3-dihydroxy-3-methylpentanoate + NADP(+) = (S)-2-ethyl-2-hydroxy-3-oxobutanoate + NADPH + H(+)
- IlvD, Dihydroxyacid dehydratase (COG0129; EC 4.2.1.9): WS_RS00630 (WP_011138094.1, 559 aa)
  (2R)-2,3-dihydroxy-3-methylbutanoate = 3-methyl-2-oxobutanoate + H2O
- LeuA, Isopropylmalate synthase (COG0119; EC 2.3.3.13): WS_RS03050 (WP_011138555.1, 519 aa), WS_RS06660 (WP_011139247.1, 376 aa)
  3-methyl-2-oxobutanoate + acetyl-CoA + H2O = (2S)-2-isopropylmalate + CoA + H(+)
- LeuC, 3-isopropylmalate dehydratase large subunit (COG0065; EC 4.2.1.33): WS_RS02740 (WP_011138493.1, 422 aa)
  (2R,3S)-3-isopropylmalate = (2S)-2-isopropylmalate
- LeuD, 3-isopropylmalate dehydratase small subunit (COG0066; EC 4.2.1.33): WS_RS08515 (WP_011139611.1, 167 aa)
  (2R,3S)-3-isopropylmalate = (2S)-2-isopropylmalate
- IlvE, Branched-chain amino acid aminotransferase (COG0115; EC 2.6.1.42): WS_RS00440 (WP_011138060.1, 305 aa), WS_RS03345 (WP_158305197.1, 178 aa)
  L-leucine + 2-oxoglutarate = 4-methyl-2-oxopentanoate + L-glutamate
- AspB, Alanine aminotransferase (COG0436; EC 2.6.1.2): WS_RS01525 (WP_011138262.1, 390 aa), WS_RS02200 (WP_011138391.1, 407 aa), WS_RS07060 (WP_011139321.1, 374 aa)
  L-alanine + 2-oxoglutarate = pyruvate + L-glutamate
Not found in this genome: TyrB (COG1448)

Pathway or system: Isoleucine, leucine, valine biosynthesis.
